# Nitrotoluene degradation - Pseudomonas moorei
KEGG pathway pmor00633
Organism: Pseudomonas moorei (Prokaryotes > Bacteria > other Gammaproteobacteria > Pseudomonas)
Projected from a reference pathway through KEGG orthologs, so not all of it need apply to this organism.
Class: Metabolism > Xenobiotics biodegradation and metabolism

Reactions
- Trinitrotoluene => 4-Hydroxylamino-2,6-dinitrotoluene. Trinitrotoluene + 2 NADPH + 2 H+ <=> 4-Hydroxylamino-2,6-dinitrotoluene + 2 NADP+ + H2O (R08014, EC 1.-.-.-). Catalysed by N-ethylmaleimide reductase: PMm318_A35070, PMm318_A36430, PMm318_A36480, PMm318_A36700, PMm318_A36760, PMm318_A42140.
- Trinitrotoluene => 4-Hydroxylamino-2,6-dinitrotoluene. Trinitrotoluene + 2 NADH + 2 H+ <=> 4-Hydroxylamino-2,6-dinitrotoluene + 2 NAD+ + H2O (R08017, EC 1.-.-.-). Catalysed by N-ethylmaleimide reductase: PMm318_A35070, PMm318_A36430, PMm318_A36480, PMm318_A36700, PMm318_A36760, PMm318_A42140.
- Trinitrotoluene => 2-Hydroxylamino-4,6-dinitrotoluene. Trinitrotoluene + 2 NADH + 2 H+ <=> 2-Hydroxylamino-4,6-dinitrotoluene + 2 NAD+ + H2O (R08042, EC 1.-.-.-). Catalysed by N-ethylmaleimide reductase: PMm318_A35070, PMm318_A36430, PMm318_A36480, PMm318_A36700, PMm318_A36760, PMm318_A42140.
